Organism: Sphingobium amiense. Proteins placed by automatic annotation (unreviewed entries).

Member: phosphogluconate dehydratase (EC 4.2.1.12). Genes: edd (SAMIE_1006240, A0A494VXL6)
  6-phospho-D-gluconate = 2-dehydro-3-deoxy-6-phospho-D-gluconate + H2O [RHEA:17277]

Pathway: Entner-Doudoroff pathway (carbohydrate metabolism) in Sphingobium amiense.
